# Riboflavin metabolism - Mycobacterium leprae TN
KEGG pathway mle00740
Organism: Mycobacterium leprae TN (Prokaryotes > Bacteria > Actinomycetota > Mycobacterium)
Genes are placed on KEGG's reference pathway by orthology. The organism may not use every step.
Class: Metabolism > Metabolism of cofactors and vitamins

## Riboflavin biosynthesis, plants and bacteria, GTP => riboflavin/FMN/FAD (module M00125, partly present)
1) GTP => 2,5-Diamino-6-(5-phospho-D-ribosylamino)pyrimidin-4(3H)-one. GTP + 4 H2O <=> Formate + 2,5-Diamino-6-(5-phospho-D-ribosylamino)pyrimidin-4(3H)-one + 2 Orthophosphate (R00425, EC 3.5.4.25). Catalysed by 3,4-dihydroxy 2-butanone 4-phosphate synthase / GTP cyclohydrolase II: ribA (ML0559).
2) 2,5-Diamino-6-(5-phospho-D-ribosylamino)pyrimidin-4(3H)-one => 5-Amino-6-(5'-phosphoribosylamino)uracil. 2,5-Diamino-6-(5-phospho-D-ribosylamino)pyrimidin-4(3H)-one + H2O <=> 5-Amino-6-(5'-phosphoribosylamino)uracil + Ammonia (R03459, EC 3.5.4.26). Catalysed by diaminohydroxyphosphoribosylaminopyrimidine deaminase / 5-amino-6-(5-phosphoribosylamino)uracil reductase: ribG (ML0555).
3) 5-Amino-6-(5'-phosphoribosylamino)uracil => 5-Amino-6-(5'-phospho-D-ribitylamino)uracil. 5-Amino-6-(5'-phospho-D-ribitylamino)uracil + NADP+ <=> 5-Amino-6-(5'-phosphoribosylamino)uracil + NADPH + H+ (R03458, EC 1.1.1.193). Catalysed by diaminohydroxyphosphoribosylaminopyrimidine deaminase / 5-amino-6-(5-phosphoribosylamino)uracil reductase: ribG.
4) 5-Amino-6-(5'-phospho-D-ribitylamino)uracil => 5-Amino-6-(1-D-ribitylamino)uracil. Reaction R07280. No gene is listed for this step.
5) New starting compound: D-Ribulose 5-phosphate => L-3,4-Dihydroxybutan-2-one 4-phosphate. D-Ribulose 5-phosphate <=> L-3,4-Dihydroxybutan-2-one 4-phosphate + Formate (R07281, EC 4.1.99.12). Catalysed by 3,4-dihydroxy 2-butanone 4-phosphate synthase / GTP cyclohydrolase II: ribA.
6) 5-Amino-6-(1-D-ribitylamino)uracil + L-3,4-Dihydroxybutan-2-one 4-phosphate => 6,7-Dimethyl-8-(D-ribityl)lumazine. 5-Amino-6-(1-D-ribitylamino)uracil + L-3,4-Dihydroxybutan-2-one 4-phosphate <=> 6,7-Dimethyl-8-(D-ribityl)lumazine + 2 H2O + Orthophosphate (R04457, EC 2.5.1.78). Catalysed by 6,7-dimethyl-8-ribityllumazine synthase: ribH (ML0560).
7) 6,7-Dimethyl-8-(D-ribityl)lumazine => Riboflavin. 2 6,7-Dimethyl-8-(D-ribityl)lumazine <=> Riboflavin + 5-Amino-6-(1-D-ribitylamino)uracil (R00066, EC 2.5.1.9). Catalysed by riboflavin synthase: ribC (ML0558).
8) Riboflavin => FMN. ATP + Riboflavin <=> ADP + FMN (R00549, EC 2.7.1.26). Catalysed by riboflavin kinase / FMN adenylyltransferase: ribF (ML0852).
9) FMN => FAD. ATP + FMN <=> Diphosphate + FAD (R00161, EC 2.7.7.2). Catalysed by riboflavin kinase / FMN adenylyltransferase: ribF.

## Compounds on the reference map, across all species
FAD; GTP; FMN; D-Ribulose 5-phosphate; Dimethylallyl diphosphate; Riboflavin; Ribitol; Reduced riboflavin; 5-Amino-6-(5'-phosphoribosylamino)uracil; 2,5-Diamino-6-(5-phospho-D-ribosylamino)pyrimidin-4(3H)-one; FADH2; Prenol; Lumichrome; Reduced FMN; Dimethylbenzimidazole; 6,7-Dimethyl-8-(D-ribityl)lumazine; 5-Amino-6-(5'-phospho-D-ribitylamino)uracil; 5-Amino-6-(1-D-ribitylamino)uracil; 7-Hydroxy-6-methyl-8-ribityllumazine; L-3,4-Dihydroxybutan-2-one 4-phosphate; 2-Amino-5-formylamino-6-(5-phospho-D-ribosylamino)pyrimidin-4(3H)-one; 2,5-Diamino-6-(5-phospho-D-ribitylamino)pyrimidin-4(3H)-one; Dimethylallyl phosphate; Prenylated FMNH2

## Related pathways
* Pentose phosphate pathway; Pentose and glucuronate interconversions; Purine metabolism; Porphyrin metabolism; Terpenoid backbone biosynthesis
